Organism: Candidatus Walczuchella monophlebidarum, genome GCF_000709555.1 (Bacteroidota); 2 of 12 orthologous groups of one pathway present.

- MenB, 1,4-dihydroxy-2-naphthoyl-CoA synthase (COG0447; EC 4.1.3.36): FNIIJ_RS00905 (WP_038436173.1, 262 aa)
  2-succinylbenzoyl-CoA + H(+) = 1,4-dihydroxy-2-naphthoyl-CoA + H2O
- MenA, 1,4-dihydroxy-2-naphthoate polyprenyltransferase (COG1575; EC 2.5.1.74): FNIIJ_RS00900 (WP_038436172.1, 296 aa)
  an all-trans-polyprenyl diphosphate + 1,4-dihydroxy-2-naphthoate + H(+) = a 2-demethylmenaquinol + CO2 + diphosphate
Not found in this genome: MenF (COG1169), MenD (COG1165), MenH (COG0596), MenC (COG1441), MenE/FadK (COG0318), FadM (COG0824), MqnA (COG1427), Add (COG1816), MtnN (COG0775), MqnD (COG2107)

Pathway or system: Menaquinone biosynthesis.
